Disease: Familial Febrile Seizures 3A
Species: Mus musculus
Database: Rat Genome Database disease ontology annotations
Identifier: DOID:9006942
Synonyms: Familial Febrile Convulsions 3A; FEB3A
Parent terms: is a familial febrile seizures
Evidence codes: ISO sequence orthology

Genes annotated directly (1):
- Scn1a (sodium channel, voltage-gated, type I, alpha): ISO from ClinVar PMID:15805193
